Cyanoamino acid metabolism - Saprospira grandis
KEGG pathway sgn00460
Organism: Saprospira grandis (Prokaryotes > Bacteria > Bacteroidota > Saprospira)
Derived from the reference map by orthology, which does not show that the pathway is active here.
Class: Metabolism > Metabolism of other amino acids

[Reactions]
L-Asparagine => L-Aspartate. L-Asparagine + H2O <=> L-Aspartate + Ammonia (R00485, EC 3.5.1.1). Catalysed by L-asparaginase: SGRA_2872.
3-Cyano-L-alanine => gamma-Glutamyl-beta-cyanoalanine. 3-Cyano-L-alanine + L-Glutamate <=> gamma-Glutamyl-beta-cyanoalanine + H2O (R03970, EC 2.3.2.2). Catalysed by gamma-glutamyltranspeptidase / glutathione hydrolase: ggt (SGRA_1560), ggt (SGRA_4052).
3-Aminopropiononitrile => gamma-Glutamyl-beta-aminopropiononitrile. 3-Aminopropiononitrile + L-Glutamate <=> gamma-Glutamyl-beta-aminopropiononitrile + H2O (R03971, EC 2.3.2.2). Catalysed by gamma-glutamyltranspeptidase / glutathione hydrolase: ggt.
Glycine <=> L-Serine. 5,10-Methylenetetrahydrofolate + Glycine + H2O <=> Tetrahydrofolate + L-Serine (R00945, EC 2.1.2.1). Catalysed by glycine hydroxymethyltransferase: glyA (SGRA_0003).
